Glyoxylate Metabolism in Methylophaga nitratireducenticrescens JAM1
Subsystem of EMBL GEMs Methylophaga nitratireducenticrescens JAM1, a genome-scale metabolic model of Methylophaga nitratireducenticrescens JAM1. It holds 4 reactions and 1 gene.
The model file names no subsystems; reactions are grouped by the subsystem or pathway that their identifiers have in BiGG, VMH, KEGG or MetaCyc, so a group may be only a fragment of its pathway.

- 2 Glyoxylate + H+ -> 2-Hydroxy-3-oxopropanoate + CO2 in the cytosol. Glyoxalate carboligase (EC 4.1.1.47), no gene assigned.
- ATP + (R)-Glycerate -> 3-Phospho-D-glycerate + ADP + H+ in the cytosol. Glycerate kinase (EC 2.7.1.31), no gene assigned.
- Glyoxylate + H+ + NADH -> Glycolate + NAD+ in the cytosol. Glycolate dehydrogenase (NAD) (EC 1.1.1.79), encoded by WP_014707852.1.
- Glyoxylate + H+ + NADPH -> Glycolate + NADP+ in the cytosol. Glycolate dehydrogenase (NADP) (EC 1.1.1.79), encoded by WP_014707852.1.